One subsystem of Path2Models BMID000000141105, a genome-scale metabolic model of Trichophyton verrucosum (strain HKI 0517): 1 reaction and 1 gene.
The model assigns no subsystems; reactions are grouped by the KEGG pathway of their KEGG reaction, so a group may be only a fragment of its pathway. Arrows are two-way because the pipeline did not curate directions.

reaction | equation | compartment | EC | gene rule | PMID
4-fluoromuconolactone lactonohydrolase | H2O + 4-Fluoromuconolactone ⇌ 2 H(+) + maleylacetate + fluoride | intracellular | 3.1.1.45 | TRV_06013 | -

Subsystem: Fluorobenzoate degradation